3,4-dihydroxybenzoate biosynthesis in Hwanghaeella grinnelliae

Class: Aromatic compound metabolism. Proteins placed by automatic annotation (unreviewed entries).

Sub-pathway: 3,4-dihydroxybenzoate from 3-dehydroquinate
Step 2 of 2: 3-dehydroshikimate dehydratase (EC 4.2.1.118). Genes: EOI86_11075 (A0A3S2W8I9)
  3-dehydroshikimate = 3,4-dihydroxybenzoate + H2O [RHEA:24848]
